One subsystem of EMBL GEMs Sphingopyxis terrae NBRC 15098 203 1, a genome-scale metabolic model of Sphingopyxis terrae NBRC 15098 203 1: 13 reactions and 17 genes.
The model file names no subsystems; reactions are grouped by the subsystem or pathway that their identifiers have in BiGG, VMH, KEGG or MetaCyc, so a group may be only a fragment of its pathway.

- L-Aspartate + ATP ⇌ 4-Phospho-L-aspartate + ADP in the cytosol. Aspartate kinase (EC 2.7.2.4), encoded by WP_003038658.1 or WP_062901360.1.
- L-Aspartate 4-semialdehyde + Nicotinamide adenine dinucleotide phosphate + Phosphate ⇌ 4-Phospho-L-aspartate + H+ + Nicotinamide adenine dinucleotide phosphate - reduced in the cytosol. Aspartate-semialdehyde dehydrogenase (EC 1.2.1.11), encoded by WP_003041985.1.
- L-Allo-threonine + Nicotinamide adenine dinucleotide phosphate ⇌ L-2-Amino-3-oxobutanoate + H+ + Nicotinamide adenine dinucleotide phosphate - reduced in the cytosol. L-allo-threonine dehydrogenase (EC 1.1.1.381), encoded by WP_062902054.1.
- L-Homoserine + Nicotinamide adenine dinucleotide phosphate ⇌ L-Aspartate 4-semialdehyde + H+ + Nicotinamide adenine dinucleotide phosphate - reduced in the cytosol. Homoserine dehydrogenase (NADPH) (EC 1.1.1.3), encoded by WP_062901420.1.
- L-Aspartate 4-semialdehyde + Pyruvate → 2,3-Dihydrodipicolinate + H+ + 2 H2O in the cytosol. Dihydrodipicolinate synthase, encoded by WP_062902815.1.
- 2,3-Dihydrodipicolinate + H+ + Nicotinamide adenine dinucleotide phosphate - reduced → Nicotinamide adenine dinucleotide phosphate + 2,3,4,5-Tetrahydrodipicolinate in the cytosol. Dihydrodipicolinate reductase (NADPH) (EC 1.3.1.26), encoded by WP_062901184.1.
- H2O + Succinyl-CoA + 2,3,4,5-Tetrahydrodipicolinate → Coenzyme A + N-Succinyl-2-L-amino-6-oxoheptanedioate in the cytosol. Tetrahydrodipicolinate succinylase (EC 2.3.1.117), encoded by WP_003042169.1.
- 2-Oxoglutarate + N-Succinyl-LL-2,6-diaminoheptanedioate ⇌ L-Glutamate + N-Succinyl-2-L-amino-6-oxoheptanedioate in the cytosol. Succinyldiaminopimelate transaminase (EC 2.6.1.17), encoded by WP_062902667.1.
- ATP + L-Homoserine → ADP + H+ + O-Phospho-L-homoserine in the cytosol. Homoserine kinase (EC 2.7.1.39), encoded by WP_062902773.1.
- H2O + O-Phospho-L-homoserine → Phosphate + L-Threonine in the cytosol. Threonine synthase (EC 4.2.3.1), encoded by WP_062902828.1.
- H2O + N-Succinyl-LL-2,6-diaminoheptanedioate → LL-2,6-Diaminoheptanedioate + Succinate in the cytosol. Succinyl-diaminopimelate desuccinylase (EC 3.5.1.18), encoded by WP_062901178.1 or WP_062902429.1 or WP_062903096.1.
- LL-2,6-Diaminoheptanedioate ⇌ Meso-2,6-Diaminoheptanedioate in the cytosol. Diaminopimelate epimerase (EC 5.1.1.7), encoded by WP_003043039.1.
- Meso-2,6-Diaminoheptanedioate + H+ → CO2 + L-Lysine in the cytosol. Diaminopimelate decarboxylase (EC 4.1.1.20), encoded by WP_062900762.1 or WP_062901977.1.

Subsystem: Threonine and Lysine Metabolism